Organism: Methylophaga thiooxydans DMS010. Proteins placed by automatic annotation (unreviewed entries).

Sub-pathway: 7,8-diaminononanoate from 8-amino-7-oxononanoate (SAM route)
Step 1 of 1: adenosylmethionine--8-amino-7-oxononanoate transaminase (EC 2.6.1.62). Genes: bioA (MDMS009_2136, C0N7Q4)
  (8S)-8-amino-7-oxononanoate + S-adenosyl-L-methionine = S-adenosyl-4-methylsulfanyl-2-oxobutanoate + (7R,8S)-7,8-diammoniononanoate [RHEA:16861]

Sub-pathway: biotin from 7,8-diaminononanoate
Step 1 of 2: dethiobiotin synthase (EC 6.3.3.3). Genes: bioD (MDMS009_1764, C0N6R2)
  (7R,8S)-7,8-diammoniononanoate + CO2 + ATP = (4R,5S)-dethiobiotin + ADP + phosphate + 3 H(+) [RHEA:15805]
Step 2 of 2: biotin synthase (EC 2.8.1.6). Genes: bioB (MDMS009_2237, C0N6Q8)
  (4R,5S)-dethiobiotin + (sulfur carrier)-SH + 2 reduced [2Fe-2S]-[ferredoxin] + 2 S-adenosyl-L-methionine = (sulfur carrier)-H + biotin + 2 5'-deoxyadenosine + 2 L-methionine + 2 oxidized [2Fe-2S]-[ferredoxin] [RHEA:22060]

Not placed at a step:
Member: malonyl-[acyl-carrier protein] O-methyltransferase (EC 2.1.1.197). Genes: bioC (MDMS009_1918, C0N6R1)
  malonyl-[ACP] + S-adenosyl-L-methionine = malonyl-[ACP] methyl ester + S-adenosyl-L-homocysteine [RHEA:17105]
Member: 8-amino-7-oxononanoate synthase (EC 2.3.1.47). Genes: bioF (MDMS009_1876, C0N6Q9)
  6-carboxyhexanoyl-[ACP] + L-alanine + H(+) = (8S)-8-amino-7-oxononanoate + holo-[ACP] + CO2 [RHEA:42288]

Pathway: biotin biosynthesis (cofactor biosynthesis) in Methylophaga thiooxydans DMS010.
